Trehalose biosynthesis in Roseimaritima ulvae

Class: Glycan biosynthesis. Proteins placed by automatic annotation (unreviewed entries).

Other members. Genes: treZ_2 (UC8_46070, A0A5B9QU29)
